Gut microbiome atlas model msp_1407: genome-scale metabolic model of unclassified Lachnospiraceae (metagenomic species pangenome msp_1407)
An automatically built model of a metagenomic species pangenome from the Human Gut Microbiome Atlas. It has no gene rules.

The model has 1292 reactions, 1291 metabolites and 0 genes. Metabolites by compartment: cytosol 1153, boundary 137, extracellularC 1.
The model file names no subsystems; reactions are grouped by the subsystem or pathway that their identifiers have in BiGG, VMH, KEGG or MetaCyc, so a group may be only a fragment of its pathway.

Subsystems (reactions, genes):
- Reactions with no subsystem: 374, 0
- Transport: 148, 0
- Exchange and demand reactions: 129, 0
- Purine metabolism: 49, 0
- Fatty acid biosynthesis: 47, 0
- Pyrimidine metabolism: 32, 0
- Glycolysis / Gluconeogenesis: 22, 0
- Cysteine and methionine metabolism: 22, 0
- Arginine and proline metabolism: 18, 0
- Phenylalanine, tyrosine and tryptophan biosynthesis: 18, 0
- Aminoacyl-tRNA biosynthesis: 17, 0
- Porphyrin and chlorophyll metabolism: 15, 0
- Alanine, aspartate and glutamate metabolism: 15, 0
- Starch and sucrose metabolism: 14, 0
- Nicotinate and nicotinamide metabolism: 14, 0
- Terpenoid backbone biosynthesis: 14, 0
- Glycine, serine and threonine metabolism: 13, 0
- Lysine biosynthesis: 12, 0
- Valine, leucine and isoleucine biosynthesis: 12, 0
- Pentose phosphate pathway: 12, 0
- Amino sugar and nucleotide sugar metabolism: 10, 0
- Thiamine metabolism: 10, 0
- Drug metabolism - other enzymes: 10, 0
- Pantothenate and CoA biosynthesis: 9, 0
- Pyruvate metabolism: 9, 0
- One carbon pool by folate: 9, 0
- Citrate cycle (TCA cycle): 8, 0
- Folate biosynthesis: 8, 0
- Glycerolipid metabolism: 8, 0
- Histidine metabolism: 7, 0
- Benzoate degradation: 7, 0
- Peptidoglycan biosynthesis: 7, 0
- Fatty Acid Degradation: 6, 0
- Pentose and glucuronate interconversions: 6, 0
- Glyoxylate and dicarboxylate metabolism: 6, 0
- Glycerophospholipid metabolism: 6, 0
- Propanoate metabolism: 6, 0
- Valine, leucine and isoleucine degradation: 6, 0
- Butanoate metabolism: 6, 0
- Phenylpropanoid biosynthesis: 6, 0
- Biosynthesis of unsaturated fatty acids: 6, 0
- Nitrogen metabolism: 5, 0
- Streptomycin biosynthesis: 5, 0
- Lysine degradation: 5, 0
- Phenylalanine metabolism: 5, 0
- Fructose and mannose metabolism: 5, 0
- Chloroalkane and chloroalkene degradation: 5, 0
- Galactose metabolism: 4, 0
- Ubiquinone and other terpenoid-quinone biosynthesis: 4, 0
- Methane metabolism: 4, 0
- Sphingolipid metabolism: 4, 0
- Tryptophan metabolism: 4, 0
- Primary bile acid biosynthesis: 4, 0
- alpha-Linolenic acid metabolism: 4, 0
- Riboflavin metabolism: 3, 0
- Vitamin B6 metabolism: 3, 0
- D-Glutamine and D-glutamate metabolism: 3, 0
- Glutathione metabolism: 3, 0
- Synthesis and degradation of ketone bodies: 3, 0
- beta-Alanine metabolism: 3, 0
- Fatty acid elongation: 3, 0
- Carotenoid biosynthesis: 3, 0
- Taurine and hypotaurine metabolism: 2, 0
- D-Alanine metabolism: 2, 0
- Carbon fixation in photosynthetic organisms: 2, 0
- Biotin metabolism: 2, 0
- L-idonate degradation: 2, 0
- Cyanoamino acid metabolism: 2, 0
- Tyrosine metabolism: 2, 0
- Ascorbate and aldarate metabolism: 2, 0
- Selenocompound metabolism: 2, 0
- Naphthalene degradation: 2, 0
- (aminomethyl)phosphonate degradation: 1, 0
- nylon-6 oligomer degradation: 1, 0
- pyruvate fermentation to acetate and lactate I: 1, 0
- superoxide radicals degradation: 1, 0
- superpathway of chorismate metabolism: 1, 0
- Sulfur metabolism: 1, 0
- S-methyl-5-thio-alpha-D-ribose 1-phosphate degradation II: 1, 0
- Toluene degradation: 1, 0
- Aminobenzoate degradation: 1, 0
- succinoglycan biosynthesis: 1, 0
- sedoheptulose bisphosphate bypass: 1, 0
- L-lysine biosynthesis I: 1, 0
- Polyketide sugar unit biosynthesis: 1, 0
- glycocholate metabolism (bacteria): 1, 0
- Inositol phosphate metabolism: 1, 0
- superpathway of seleno-compound metabolism: 1, 0
- D-Arginine and D-ornithine metabolism: 1, 0
- enterobacterial common antigen biosynthesis: 1, 0
- lactose degradation II: 1, 0
- acetyl-CoA fermentation to butanoate II: 1, 0
- Lipopolysaccharide biosynthesis: 1, 0
- Limonene and pinene degradation: 1, 0
- Biosynthesis of ansamycins: 1, 0
- Metabolism of xenobiotics by cytochrome P450: 1, 0
- long-chain fatty acid activation: 1, 0
- S-adenosyl-L-methionine cycle I: 1, 0
- Ether lipid metabolism: 1, 0
- Glycosphingolipid biosynthesis - ganglio series: 1, 0
- Penicillin and cephalosporin biosynthesis: 1, 0
- UREA CYCLE: 1, 0
- superpathway of fatty acid biosynthesis II (plant): 1, 0
- superpathway of branched chain amino acid biosynthesis: 1, 0
- superpathway of phospholipid biosynthesis I (bacteria): 1, 0
- Flavone and flavonol biosynthesis: 1, 0
- Phosphonate and phosphinate metabolism: 1, 0
- ATP biosynthesis: 1, 0
- L-leucine degradation I: 1, 0

Biomass reaction Biomass_Bacteria: 54.613 H2O + 59.98 ATP + 0.001787 NAD + 4.5e-05 NADH + 0.000335 NADPH + 0.000112 NADP + 0.000168 CoA + 0.01128 NH3 + 0.000223 FAD + 0.000223 Pyridoxal phosphate + 0.000223 S-Adenosyl-L-methionine + 0.000279 Acetyl-CoA + 0.2557 L-Glutamate + 0.000223 Heme + 0.003008 Mn2+ + 0.5953 Glycine + 0.003008 Zn2+ + 0.4991 L-Alanine + 0.2091 GTP + 0.3334 L-Lysine + 0.2342 L-Aspartate + 0.000223 GSH + 0.00376 Sulfate + 0.2874 L-Arginine + 0.1298 CTP + 0.2557 L-Glutamine + 0.2097 L-Serine + 0.000223 TPP + 0.003008 Cu2+ + 0.1493 L-Methionine + 0.1401 UTP + 0.004512 Ca2+ + 0.05523 L-Tryptophan + 0.18 L-Phenylalanine + 0.134 L-Tyrosine + 3.1e-05 Malonyl-CoA + 9.8e-05 Succinyl-CoA + 0.08899 L-Cysteine + 0.000223 Tetrahydrofolate + 0.004512 Cl- + 0.4378 L-Leucine + 0.02481 dATP + 0.03327 Putrescine + 0.0921 L-Histidine + 0.000223 5-10-Methylenetetrahydrofolate + 0.2148 L-Proline + 0.2342 L-Asparagine + 0.003008 Co2+ + 0.4119 L-Valine + 0.2465 L-Threonine + 0.000223 10-Formyltetrahydrofolate + 0.000223 Chorismate + 0.000223 Riboflavin + 0.02561 dGTP + 0.007519 Mg + 0.006744 Spermidine + 0.2823 L-Isoleucine + 0.000223 5-Methyltetrahydrofolate + 0.02561 dCTP + 0.02481 TTP + 0.000223 Siroheme + 5.5e-05 Bactoprenyl diphosphate + 0.006767 Fe2+ + 0.006767 fe3 + 0.001345 two linked disacharide tripeptide murein units (uncrosslinked, middle of chain) + 0.000605 two disacharide linked murein units, tripeptide crosslinked tetrapeptide (A2pm->D-ala) (middle of chain) + 0.005381 two linked disacharide tetrapeptide murein units (uncrosslinked, middle of chain) + 0.005448 two disacharide linked murein units, tetrapeptide corsslinked tetrapeptide (A2pm->D-ala) (middle of chain) + 0.000673 three disacharide linked murein units (tetrapeptide crosslinked tetrapeptide (A2pm->D-ala) & tetrapeptide corsslinked tetrapeptide (A2pm->D-ala)) (middle of chain) => 59.81 ADP + 58.8062 Phosphate + 0.7498 PPi + 59.81 H+ + Biomass